Nucleotide metabolism > deoxynucleotides > salvage pathway > thymidylate kinase
Avicennia marina, MapMan bin assignment (PLAZA 5.0)

Identifier: 6.3.2.3
Parent bin: Nucleotide metabolism > deoxynucleotides > salvage pathway

Genes assigned to this bin (1):
- MSTRG.15556
